Nitrogen metabolism in Xanthomonas campestris pv campestris str ATCC 33913
Subsystem of EMBL GEMs Xanthomonas campestris pv campestris str ATCC 33913, a genome-scale metabolic model of Xanthomonas campestris pv campestris str ATCC 33913. It holds 10 reactions and 11 genes.
The model file names no subsystems; reactions are grouped by the subsystem or pathway that their identifiers have in BiGG, VMH, KEGG or MetaCyc, so a group may be only a fragment of its pathway.

reaction | equation | compartment | EC | gene rule | PMID
AGMDA: Agmatine deaminase | Agmatine + H2O -> H+ + Ammonium + N-Carbamoylputrescine | cytosol | 3.5.3.12 | NP_637554.1 | -
CBPAH: N-carbamoylputrescine amidohydrolase | 2 H+ + 2 H2O + N-Carbamoylputrescine -> Bicarbonate + Ammonium + Putrescine | cytosol | - | NP_637555.1 | -
ALLTN: Allantoinase | Allantoin + H2O -> Allantoate + H+ | cytosol | 3.5.2.5 | NP_635677.1 or NP_637612.1 | -
GLYCL_2: GLYCL 2 | CO2 + 5,10-Methylenetetrahydrofolate + NADH + Ammonium -> Glycine + NAD+ + 5,6,7,8-Tetrahydrofolate | cytosol | 2.1.2.10 | NP_638225.1 | -
H2CO3D: Carboxylic acid dissociation | CO2 + H2O <-> Carbonic acid | cytosol | - | NP_636792.1 or NP_636901.1 or NP_636902.1 | -
NO3R2bpp: Nitrate reductase (Menaquinol-8) (periplasm) | Menaquinol 8 [cytosol] + Nitrate [periplasm] -> Menaquinone 8 [cytosol] + H2O [periplasm] + Nitrite [periplasm] | several | 1.7.99.4 | - | -
NODOx: Nitric oxide dioxygenase | NADH + 2 Nitric oxide + 2 O2 -> H+ + NAD+ + 2 Nitrate | cytosol | 1.14.12.17 | NP_639219.1 | -
NAR_syn: Ferredoxin-nitrate reductase | 2 H+ + Nitrate + 2 Reduced ferredoxin -> H2O + Nitrite + 2 Oxidized ferredoxin | cytosol | 1.7.7.2 | NP_637374.1 | -
NODOy: Nitric oxide dioxygenase | NADPH + 2 Nitric oxide + 2 O2 -> H+ + NADP+ + 2 Nitrate | cytosol | 1.14.12.17 | NP_639219.1 | -
UGLYCH: Ureidoglycolate hydrolase | 2 H+ + H2O + (-)-Ureidoglycolate -> CO2 + Glyoxylate + 2 Ammonium | cytosol | 3.5.3.19 | NP_635678.1 | -